Organism: Coffea canephora
Source: MapMan bin assignment (PLAZA 5.0)

E1 2-oxoisovalerate subcomplex (2):
Cc01_g00240, Cc10_g13270

Lipoamide acyltransferase component E2 (1):
Cc03_g01610

Dihydrolipoamide component E3 (1):
Cc03_g00430

MapMan bin: Amino acid metabolism > degradation > branched-chain amino acid > branched-chain alpha-keto acid dehydrogenase complex
Identifier: 4.2.7.2
Parent bin: Amino acid metabolism > degradation > branched-chain amino acid
Child terms with annotated genes: Amino acid metabolism > degradation > branched-chain amino acid > branched-chain alpha-keto acid dehydrogenase complex > E1 2-oxoisovalerate dehydrogenase subcomplex (2); Amino acid metabolism > degradation > branched-chain amino acid > branched-chain alpha-keto acid dehydrogenase complex > lipoamide acyltransferase component E2 (1); Amino acid metabolism > degradation > branched-chain amino acid > branched-chain alpha-keto acid dehydrogenase complex > dihydrolipoamide dehydrogenase component E3 (1)
